Alanine and Aspartate Metabolism in Bacillus mannanilyticus JCM 10596
Subsystem of EMBL GEMs Bacillus mannanilyticus JCM 10596, a genome-scale metabolic model of Bacillus mannanilyticus JCM 10596. It holds 6 reactions and 13 genes.
The model file names no subsystems; reactions are grouped by the subsystem or pathway that their identifiers have in BiGG, VMH, KEGG or MetaCyc, so a group may be only a fragment of its pathway.

reaction | equation | compartment | EC | gene rule | PMID
ALAR: Alanine racemase | L-Alanine ⇌ D-Alanine | cytosol | 5.1.1.1 | WP_025026360.1 or WP_025028439.1 | -
ALATA_L: L-alanine transaminase | 2-Oxoglutarate + L-Alanine ⇌ L-Glutamate + Pyruvate | cytosol | 2.6.1.2 | WP_025025623.1 or WP_025026558.1 or WP_025028983.1 or WP_081791852.1 | -
ASPTA: Aspartate transaminase | 2-Oxoglutarate + L-Aspartate ⇌ L-Glutamate + Oxaloacetate | cytosol | 2.6.1.1 | WP_025025623.1 or WP_025026558.1 or WP_025026808.1 or WP_025028676.1 or WP_051541124.1 or WP_081791852.1 | -
ASNN: L-asparaginase | L-Asparagine + H2O → L-Aspartate + Ammonium | cytosol | 3.5.1.38 | WP_025026996.1 | -
ASNS1: Asparagine synthase (glutamine-hydrolysing) | L-Aspartate + ATP + L-Glutamine + H2O → AMP + L-Asparagine + L-Glutamate + H+ + Diphosphate | cytosol | 6.3.5.4 | WP_025029001.1 or WP_081792157.1 | -
ASPT: L-aspartase | L-Aspartate → Fumarate + Ammonium | cytosol | 4.3.1.1 | WP_025026997.1 | -

Genes: WP_025026360.1, WP_025028439.1, WP_025025623.1, WP_025026558.1, WP_025028983.1, WP_081791852.1, WP_025026996.1, WP_025029001.1, WP_081792157.1, WP_025026997.1, WP_025026808.1, WP_025028676.1, WP_051541124.1